Protein homeostasis > protein quality control > cytosolic  Hsp70 chaperone system > co-chaperone (Hsp40)
Oryza sativa ssp. japonica, MapMan bin assignment (PLAZA 5.0)

Identifier: 19.1.5.2
Parent bin: Protein homeostasis > protein quality control > cytosolic  Hsp70 chaperone system

Genes assigned to this bin (14):
- LOC4330201 (chaperone protein dnaJ A6-like)
- LOC4344726 (uncharacterized LOC4344726)
- OsDjA12
- LOC9268042 (chaperone protein dnaJ 10)
- LOC4339609 (dnaJ homolog subfamily B member 4)
- LOC4336584 (chaperone protein dnaJ A6-like)
- LOC4329116 (uncharacterized LOC4329116)
- LOC4329657 (chaperone protein dnaJ 10)
- LOC4347450 (chaperone protein dnaJ 10)
- LOC4328175 (uncharacterized LOC4328175)
- LOC4326364 (uncharacterized LOC4326364)
- LOC4334359 (dnaJ protein homolog)
- LOC4339491 (chaperone protein dnaJ 10)
- LOC4346080 (chaperone protein dnaJ 10)
